L-proline biosynthesis III in Paragemmobacter aquarius
Subsystem of Gemmobacter-aquarius (paromita98/RECONSTRUCTION-OF-GENOME-SCALE-METABOLIC-MODEL), a genome-scale metabolic model of Paragemmobacter aquarius. It holds 8 reactions and 2 genes.

reaction | equation | compartment | EC | gene rule | PMID
rxn00467_c0: L-Ornithine:2-oxo-acid aminotransferase | 2-Oxoglutarate + Ornithine <=> L-Glutamate + L-Glutamate5-semialdehyde | cytosol | 2.6.1.13 | NZ_CP028918_1_2462265_2463521 | -
rxn02374_c0: L-glutamate 5-semialdehyde dehydratase (spontaneous) | L-Glutamate5-semialdehyde => H2O + H+ + 1-Pyrroline-5-carboxylate | cytosol | - | - | -
rxn00929_c0: L-Proline:NAD+ 5-oxidoreductase | 2 H+ + NADH + 1-Pyrroline-5-carboxylate => NAD + L-Proline | cytosol | 1.5.1.2 | - | -
rxn13741_c0: proline oxidase | L-Proline + Ubiquinone-8 => H+ + 1-Pyrroline-5-carboxylate + Ubiquinol-8 | cytosol | 1.5.5.2 | NZ_CP028918_1_2481085_2477912 | -
rxn00931_c0: L-Proline:NADP+ 5-oxidoreductase | 2 H+ + NADPH + 1-Pyrroline-5-carboxylate => NADP + L-Proline | cytosol | 1.5.1.2 | - | -
rxn00468_c0: L-ornithine:2-oxoglutarate aminotransferase | 2-Oxoglutarate + Ornithine => H2O + H+ + L-Glutamate + 3,4-Dihydro-2H-Pyrrole-2-carboxylate | cytosol | 2.6.1.13 | NZ_CP028918_1_2462265_2463521 | -
rxn02356_c0: trans-4-Hydroxy-L-proline:NAD+ 5-oxidoreductase | NAD + trans-4-Hydroxy-L-proline => 2 H+ + NADH + 3-Hydroxy-L-1-pyrroline-5-carboxylate | cytosol | 1.5.1.2 | - | -
rxn02358_c0: trans-4-Hydroxy-L-proline:NADP+ 5-oxidoreductase | NADP + trans-4-Hydroxy-L-proline => 2 H+ + NADPH + 3-Hydroxy-L-1-pyrroline-5-carboxylate | cytosol | 1.5.1.2 | - | -

Genes: NZ_CP028918_1_2462265_2463521, NZ_CP028918_1_2481085_2477912